EMBL GEMs Nocardiopsis kunsanensis DSM 44524: Glycerolipid metabolism
Organism: Nocardiopsis kunsanensis DSM 44524
3 reactions and 7 genes.
The model file names no subsystems; reactions are grouped by the subsystem or pathway that their identifiers have in BiGG, VMH, KEGG or MetaCyc, so a group may be only a fragment of its pathway.

1. Alcohol dehydrogenase  glycerol  NADP (ALCD19y), EC 1.1.1.72
   D-Glyceraldehyde + H+ + NADPH -> Glycerol + NADP+  (cytosol)
   Genes: WP_017577485.1

2. Dihydroxyacetone kinase (DHAK), EC 2.7.1.29
   ATP + Dihydroxyacetone -> ADP + Dihydroxyacetone phosphate + H+  (cytosol)
   Genes: WP_017574792.1 or WP_051049378.1

3. D-Glyceraldehyde dehydrogenase (GLYALDDr), EC 1.2.1.3
   D-Glyceraldehyde + H2O + NAD+ -> (R)-Glycerate + 2 H+ + NADH  (cytosol)
   Genes: WP_017574576.1 or WP_017576182.1 or WP_017576398.1 or WP_026115957.1